Clusters of the STRING functional association network
Organism: Nesiotobacter exalbescens

Mixed, incl. Lipopolysaccharide biosynthesis, and Membrane organization: OKL45603.1 (ABC transporter); OKL45323.1 (Hypothetical protein); OKL45605.1 (ABC transporter ATP-binding protein); OKL45604.1 (ABC transporter permease); OKL45324.1 (EBNA-1 nuclear protein); OKL45325.1 (Dipeptide epimerase); OKL45374.1 (3-deoxy-manno-octulosonate cytidylyltransferase); bamD (Outer membrane assembly lipoprotein YfiO); lpxC (UDP-3-O-[3-hydroxymyristoyl] N-acetylglucosamine deacetylase); OKL45466.1 (Nucleoside-diphosphate sugar epimerase); OKL45502.1 (Hypothetical protein); OKL44813.1 (Peptidylprolyl isomerase); OKL44675.1 (Glycosyl transferase); OKL44352.1 (LPS export ABC transporter periplasmic protein LptC); OKL44694.1 (Lipopolysaccharide transport periplasmic protein LptA); OKL44134.1 (KpsF/GutQ family protein); OKL44032.1 (ABC transporter ATP-binding protein); OKL43431.1 (Hypothetical protein); kdsA (3-deoxy-8-phosphooctulonate synthase); OKL43524.1 (Peptidylprolyl isomerase); OKL43533.1 (lipid-A-disaccharide synthase); OKL43534.1 (Phosphatidate cytidylyltransferase); lpxA (acyl-[acyl-carrier-protein]--UDP-N- acetylglucosamine O-acyltransferas); fabZ (3-hydroxyacyl-[acyl-carrier-protein] dehydratase FabZ); lpxD (UDP-3-O-(3-hydroxymyristoyl)glucosamine N-acyltransferase); bamA (Outer membrane protein assembly factor BamA); OKL43613.1 (Hypothetical protein); OKL43718.1 (Dolichol-phosphate mannosyltransferase); OKL43614.1 (Hypothetical protein); OKL43615.1 (Hypothetical protein); OKL43649.1 (Cell envelope protein SmpA); OKL42969.1 (ABC transporter ATP-binding protein); OKL42985.1 (LPS export ABC transporter permease LptF); OKL42986.1 (LPS export ABC transporter permease LptG); lptD (Organic solvent tolerance protein OstA); OKL42987.1 (Hypothetical protein); pdxA (4-hydroxythreonine-4-phosphate dehydrogenase); rsmA (16S rRNA (adenine(1518)-N(6)/adenine(1519)-N(6))- dimethyltransferase); OKL43014.1 (Hypothetical protein); OKL42702.1 (Dolichol monophosphate mannose synthase); OKL42444.1 (Glycosyl transferase family 39); OKL42445.1 (Hypothetical protein); OKL42482.1 (Hypothetical protein); OKL42483.1 (3-deoxy-D-manno-octulosonic acid transferase); lpxK (Tetraacyldisaccharide 4'-kinase)
Mixed, incl. Lipopolysaccharide biosynthesis, and Membrane assembly: OKL45374.1 (3-deoxy-manno-octulosonate cytidylyltransferase); bamD (Outer membrane assembly lipoprotein YfiO); lpxC (UDP-3-O-[3-hydroxymyristoyl] N-acetylglucosamine deacetylase); OKL45466.1 (Nucleoside-diphosphate sugar epimerase); OKL45502.1 (Hypothetical protein); OKL44813.1 (Peptidylprolyl isomerase); OKL44675.1 (Glycosyl transferase); OKL44352.1 (LPS export ABC transporter periplasmic protein LptC); OKL44694.1 (Lipopolysaccharide transport periplasmic protein LptA); OKL44134.1 (KpsF/GutQ family protein); OKL44032.1 (ABC transporter ATP-binding protein); OKL43431.1 (Hypothetical protein); kdsA (3-deoxy-8-phosphooctulonate synthase); OKL43524.1 (Peptidylprolyl isomerase); OKL43533.1 (lipid-A-disaccharide synthase); OKL43534.1 (Phosphatidate cytidylyltransferase); lpxA (acyl-[acyl-carrier-protein]--UDP-N- acetylglucosamine O-acyltransferas); fabZ (3-hydroxyacyl-[acyl-carrier-protein] dehydratase FabZ); lpxD (UDP-3-O-(3-hydroxymyristoyl)glucosamine N-acyltransferase); bamA (Outer membrane protein assembly factor BamA); OKL43613.1 (Hypothetical protein); OKL43718.1 (Dolichol-phosphate mannosyltransferase); OKL43614.1 (Hypothetical protein); OKL43615.1 (Hypothetical protein); OKL43649.1 (Cell envelope protein SmpA); OKL42969.1 (ABC transporter ATP-binding protein); OKL42985.1 (LPS export ABC transporter permease LptF); OKL42986.1 (LPS export ABC transporter permease LptG); lptD (Organic solvent tolerance protein OstA); OKL42987.1 (Hypothetical protein); pdxA (4-hydroxythreonine-4-phosphate dehydrogenase); rsmA (16S rRNA (adenine(1518)-N(6)/adenine(1519)-N(6))- dimethyltransferase); OKL43014.1 (Hypothetical protein); OKL42702.1 (Dolichol monophosphate mannose synthase); OKL42444.1 (Glycosyl transferase family 39); OKL42445.1 (Hypothetical protein); OKL42482.1 (Hypothetical protein); OKL42483.1 (3-deoxy-D-manno-octulosonic acid transferase); lpxK (Tetraacyldisaccharide 4'-kinase)
Mixed, incl. Glycolipid metabolic process, and Membrane assembly: OKL45374.1 (3-deoxy-manno-octulosonate cytidylyltransferase); bamD (Outer membrane assembly lipoprotein YfiO); lpxC (UDP-3-O-[3-hydroxymyristoyl] N-acetylglucosamine deacetylase); OKL44813.1 (Peptidylprolyl isomerase); OKL44352.1 (LPS export ABC transporter periplasmic protein LptC); OKL44694.1 (Lipopolysaccharide transport periplasmic protein LptA); OKL44134.1 (KpsF/GutQ family protein); OKL43431.1 (Hypothetical protein); kdsA (3-deoxy-8-phosphooctulonate synthase); OKL43524.1 (Peptidylprolyl isomerase); OKL43533.1 (lipid-A-disaccharide synthase); OKL43534.1 (Phosphatidate cytidylyltransferase); lpxA (acyl-[acyl-carrier-protein]--UDP-N- acetylglucosamine O-acyltransferas); fabZ (3-hydroxyacyl-[acyl-carrier-protein] dehydratase FabZ); lpxD (UDP-3-O-(3-hydroxymyristoyl)glucosamine N-acyltransferase); bamA (Outer membrane protein assembly factor BamA); OKL43649.1 (Cell envelope protein SmpA); OKL42969.1 (ABC transporter ATP-binding protein); OKL42985.1 (LPS export ABC transporter permease LptF); OKL42986.1 (LPS export ABC transporter permease LptG); lptD (Organic solvent tolerance protein OstA); OKL42987.1 (Hypothetical protein); pdxA (4-hydroxythreonine-4-phosphate dehydrogenase); rsmA (16S rRNA (adenine(1518)-N(6)/adenine(1519)-N(6))- dimethyltransferase); OKL43014.1 (Hypothetical protein); OKL42482.1 (Hypothetical protein); OKL42483.1 (3-deoxy-D-manno-octulosonic acid transferase); lpxK (Tetraacyldisaccharide 4'-kinase)
Lipid A biosynthesis, and Lipopolysaccharide biosynthesis: OKL45374.1 (3-deoxy-manno-octulosonate cytidylyltransferase); lpxC (UDP-3-O-[3-hydroxymyristoyl] N-acetylglucosamine deacetylase); OKL44134.1 (KpsF/GutQ family protein); OKL43431.1 (Hypothetical protein); kdsA (3-deoxy-8-phosphooctulonate synthase); OKL43533.1 (lipid-A-disaccharide synthase); OKL43534.1 (Phosphatidate cytidylyltransferase); lpxA (acyl-[acyl-carrier-protein]--UDP-N- acetylglucosamine O-acyltransferas); fabZ (3-hydroxyacyl-[acyl-carrier-protein] dehydratase FabZ); lpxD (UDP-3-O-(3-hydroxymyristoyl)glucosamine N-acyltransferase); OKL42482.1 (Hypothetical protein); OKL42483.1 (3-deoxy-D-manno-octulosonic acid transferase); lpxK (Tetraacyldisaccharide 4'-kinase)
Lipopolysaccharide biosynthesis, and Lipopolysaccharide biosynthesis: OKL45374.1 (3-deoxy-manno-octulosonate cytidylyltransferase); OKL44134.1 (KpsF/GutQ family protein); OKL43431.1 (Hypothetical protein); kdsA (3-deoxy-8-phosphooctulonate synthase); OKL42482.1 (Hypothetical protein); OKL42483.1 (3-deoxy-D-manno-octulosonic acid transferase); lpxK (Tetraacyldisaccharide 4'-kinase)
Lipid A biosynthesis: lpxC (UDP-3-O-[3-hydroxymyristoyl] N-acetylglucosamine deacetylase); OKL43533.1 (lipid-A-disaccharide synthase); OKL43534.1 (Phosphatidate cytidylyltransferase); lpxA (acyl-[acyl-carrier-protein]--UDP-N- acetylglucosamine O-acyltransferas); fabZ (3-hydroxyacyl-[acyl-carrier-protein] dehydratase FabZ); lpxD (UDP-3-O-(3-hydroxymyristoyl)glucosamine N-acyltransferase)
Membrane assembly, and PPIC-type PPIASE domain: bamD (Outer membrane assembly lipoprotein YfiO); OKL44813.1 (Peptidylprolyl isomerase); OKL44352.1 (LPS export ABC transporter periplasmic protein LptC); OKL44694.1 (Lipopolysaccharide transport periplasmic protein LptA); OKL43524.1 (Peptidylprolyl isomerase); bamA (Outer membrane protein assembly factor BamA); OKL43649.1 (Cell envelope protein SmpA); OKL42985.1 (LPS export ABC transporter permease LptF); OKL42986.1 (LPS export ABC transporter permease LptG); lptD (Organic solvent tolerance protein OstA); OKL42987.1 (Hypothetical protein); pdxA (4-hydroxythreonine-4-phosphate dehydrogenase); rsmA (16S rRNA (adenine(1518)-N(6)/adenine(1519)-N(6))- dimethyltransferase); OKL43014.1 (Hypothetical protein)
Permease LptG/LptF-related, and Gram-negative-bacterium-type cell outer membrane assembly: OKL42985.1 (LPS export ABC transporter permease LptF); OKL42986.1 (LPS export ABC transporter permease LptG); lptD (Organic solvent tolerance protein OstA); OKL42987.1 (Hypothetical protein); pdxA (4-hydroxythreonine-4-phosphate dehydrogenase); rsmA (16S rRNA (adenine(1518)-N(6)/adenine(1519)-N(6))- dimethyltransferase)
Protein insertion into membrane: bamD (Outer membrane assembly lipoprotein YfiO); OKL43524.1 (Peptidylprolyl isomerase); bamA (Outer membrane protein assembly factor BamA); OKL43649.1 (Cell envelope protein SmpA); OKL43014.1 (Hypothetical protein)
Mixed, incl. Mannosylation, and GtrA-like protein: OKL43613.1 (Hypothetical protein); OKL43718.1 (Dolichol-phosphate mannosyltransferase); OKL43614.1 (Hypothetical protein); OKL43615.1 (Hypothetical protein); OKL42702.1 (Dolichol monophosphate mannose synthase); OKL42444.1 (Glycosyl transferase family 39); OKL42445.1 (Hypothetical protein)
Phospholipid transport, and Mandelate racemase/muconate lactonizing enzyme, conserved site: OKL45603.1 (ABC transporter); OKL45323.1 (Hypothetical protein); OKL45605.1 (ABC transporter ATP-binding protein); OKL45604.1 (ABC transporter permease); OKL45324.1 (EBNA-1 nuclear protein); OKL45325.1 (Dipeptide epimerase)
Mostly uncharacterized, incl. Protein of unknown function DUF983, and Universal stress protein family: OKL45593.1 (Hypothetical protein); OKL44827.1 (Hypothetical protein); OKL44167.1 (HAD family hydrolase); OKL44480.1 (Universal stress protein UspA); A3843_09170 (DEAD/DEAH box helicase); OKL44542.1 (Hypothetical protein); OKL44543.1 (Hypothetical protein); OKL44583.1 (Hypothetical protein); OKL43694.1 (DNA-binding protein); OKL43495.1 (Transglycosylase); OKL43549.1 (Hypothetical protein); OKL43658.1 (Hypothetical protein); OKL43724.1 (Amidase); OKL43725.1 (MarR family transcriptional regulator); OKL42874.1 (MFS transporter permease); OKL42839.1 (NUDIX hydrolase); OKL42840.1 (Hypothetical protein); rnr (Ribonuclease R); OKL42843.1 (Hypothetical protein); OKL42417.1 (Universal stress protein UspA); OKL42494.1 (Hypothetical protein); OKL42559.1 (Hypothetical protein); OKL42722.1 (Lysine transporter LysE); OKL42616.1 (Tellurite resistance protein TerB); OKL42631.1 (Permease); OKL42632.1 (Hypothetical protein); OKL42677.1 (Hypothetical protein); OKL42679.1 (Hypothetical protein); OKL42680.1 (Protein-tyrosine-phosphatase); OKL42682.1 (Septum formation inhibitor Maf)
Mostly uncharacterized, incl. Protein of unknown function DUF983, and Maf-like protein: OKL45593.1 (Hypothetical protein); OKL44827.1 (Hypothetical protein); OKL44167.1 (HAD family hydrolase); A3843_09170 (DEAD/DEAH box helicase); OKL44542.1 (Hypothetical protein); OKL44543.1 (Hypothetical protein); OKL44583.1 (Hypothetical protein); OKL43694.1 (DNA-binding protein); OKL43549.1 (Hypothetical protein); OKL42874.1 (MFS transporter permease); OKL42839.1 (NUDIX hydrolase); OKL42840.1 (Hypothetical protein); rnr (Ribonuclease R); OKL42843.1 (Hypothetical protein); OKL42494.1 (Hypothetical protein); OKL42677.1 (Hypothetical protein); OKL42679.1 (Hypothetical protein); OKL42680.1 (Protein-tyrosine-phosphatase); OKL42682.1 (Septum formation inhibitor Maf)
Mostly uncharacterized, incl. Maf-like protein, and Protein of unknown function DUF983: OKL45593.1 (Hypothetical protein); OKL44827.1 (Hypothetical protein); OKL44167.1 (HAD family hydrolase); A3843_09170 (DEAD/DEAH box helicase); OKL44542.1 (Hypothetical protein); OKL44543.1 (Hypothetical protein); OKL44583.1 (Hypothetical protein); OKL43694.1 (DNA-binding protein); OKL43549.1 (Hypothetical protein); OKL42494.1 (Hypothetical protein); OKL42677.1 (Hypothetical protein); OKL42679.1 (Hypothetical protein); OKL42680.1 (Protein-tyrosine-phosphatase); OKL42682.1 (Septum formation inhibitor Maf)
Mixed, incl. Maf-like protein, and Phosphotyrosine protein phosphatase I: OKL45593.1 (Hypothetical protein); OKL44827.1 (Hypothetical protein); OKL44167.1 (HAD family hydrolase); OKL43694.1 (DNA-binding protein); OKL42677.1 (Hypothetical protein); OKL42679.1 (Hypothetical protein); OKL42680.1 (Protein-tyrosine-phosphatase); OKL42682.1 (Septum formation inhibitor Maf)
Mixed, incl. MSF-type transporter YcaD-like, and Protein of unknown function DUF983: OKL42874.1 (MFS transporter permease); OKL42839.1 (NUDIX hydrolase); OKL42840.1 (Hypothetical protein); rnr (Ribonuclease R); OKL42843.1 (Hypothetical protein)
Mixed, incl. Universal stress protein family, and TerB-like: OKL44480.1 (Universal stress protein UspA); OKL43495.1 (Transglycosylase); OKL43658.1 (Hypothetical protein); OKL43724.1 (Amidase); OKL43725.1 (MarR family transcriptional regulator); OKL42417.1 (Universal stress protein UspA); OKL42559.1 (Hypothetical protein); OKL42722.1 (Lysine transporter LysE); OKL42616.1 (Tellurite resistance protein TerB); OKL42631.1 (Permease); OKL42632.1 (Hypothetical protein)
Mixed, incl. UspA, and TerB-like: OKL44480.1 (Universal stress protein UspA); OKL43725.1 (MarR family transcriptional regulator); OKL42616.1 (Tellurite resistance protein TerB); OKL42631.1 (Permease); OKL42632.1 (Hypothetical protein)
Mixed, incl. mRNA processing, and K Homology domain, type 2: lepA (Elongation factor 4); OKL43675.1 (S26 family signal peptidase); rnc (Ribonuclease III); era (GTPase Era); recO (DNA repair protein RecO)
Domain of unknown function DUF2147, and Long-chain fatty acid transporter activity: OKL45607.1 (Hypothetical protein); OKL45478.1 (Hypothetical protein); OKL44830.1 (Derived by automated computational analysis using gene prediction meth); OKL44119.1 (Hypothetical protein); OKL42867.1 (Hypothetical protein); OKL42877.1 (Hypothetical protein)
Mixed, incl. O-Antigen nucleotide sugar biosynthesis, and Glycosyl transferases group 1: OKL42327.1 (Hypothetical protein); OKL42328.1 (Hypothetical protein); OKL42285.1 (UDP-galactopyranose mutase); OKL45709.1 (Hypothetical protein); OKL45710.1 (Hypothetical protein); OKL45713.1 (Hypothetical protein); OKL45714.1 (Hypothetical protein); OKL45718.1 (Hypothetical protein); OKL45721.1 (Hypothetical protein); OKL45761.1 (Hypothetical protein); A3843_01960 (Hypothetical protein); OKL45723.1 (Hypothetical protein); OKL45724.1 (Hypothetical protein); OKL45726.1 (Hypothetical protein); OKL45209.1 (Hypothetical protein); OKL45106.1 (Hypothetical protein); OKL44963.1 (Hypothetical protein); OKL44845.1 (Hypothetical protein); OKL44846.1 (NAD-dependent dehydratase); OKL44773.1 (Hypothetical protein); OKL44774.1 (Hypothetical protein); OKL44775.1 (Hypothetical protein); OKL44776.1 (Hypothetical protein); OKL44777.1 (Hypothetical protein); OKL44778.1 (Glycosyl transferase); OKL44779.1 (Hypothetical protein); OKL44164.1 (Chloramphenicol acetyltransferase); OKL44286.1 (Hypothetical protein); OKL44684.1 (Hypothetical protein); OKL44287.1 (6-pyruvoyl tetrahydropterin synthase); OKL44288.1 (Hypothetical protein); OKL44289.1 (Hypothetical protein); OKL44101.1 (Hypothetical protein); OKL43441.1 (Capsular biosynthesis protein CpsI); OKL43442.1 (UDP-N-acetyl-D-galactosamine dehydrogenase); OKL43642.1 (Undecaprenyl-phosphate glucose phosphotransferase); OKL42937.1 (Hypothetical protein); OKL42938.1 (NAD-dependent dehydratase); OKL42939.1 (Hypothetical protein); OKL42940.1 (Hypothetical protein); OKL42941.1 (Hypothetical protein); OKL42942.1 (Hypothetical protein); OKL43109.1 (UDP-glucose 6-dehydrogenase); cpsB (Mannose-1-phosphate guanylyltransferase/mannose-6-phosphate isomerase); A3843_16415 (Hypothetical protein); gmd (GDP-mannose 4,6-dehydratase); A3843_17540 (Patatin); murA (UDP-N-acetylglucosamine 1-carboxyvinyltransferase)
Mixed, incl. O-Antigen nucleotide sugar biosynthesis, and Glycosyl transferases group 1: OKL42327.1 (Hypothetical protein); OKL42328.1 (Hypothetical protein); OKL42285.1 (UDP-galactopyranose mutase); OKL45709.1 (Hypothetical protein); OKL45710.1 (Hypothetical protein); OKL45713.1 (Hypothetical protein); OKL45714.1 (Hypothetical protein); OKL45718.1 (Hypothetical protein); OKL45721.1 (Hypothetical protein); OKL45761.1 (Hypothetical protein); A3843_01960 (Hypothetical protein); OKL45723.1 (Hypothetical protein); OKL45724.1 (Hypothetical protein); OKL45726.1 (Hypothetical protein); OKL45209.1 (Hypothetical protein); OKL45106.1 (Hypothetical protein); OKL44963.1 (Hypothetical protein); OKL44845.1 (Hypothetical protein); OKL44846.1 (NAD-dependent dehydratase); OKL44773.1 (Hypothetical protein); OKL44774.1 (Hypothetical protein); OKL44775.1 (Hypothetical protein); OKL44776.1 (Hypothetical protein); OKL44777.1 (Hypothetical protein); OKL44778.1 (Glycosyl transferase); OKL44779.1 (Hypothetical protein); OKL44164.1 (Chloramphenicol acetyltransferase); OKL43441.1 (Capsular biosynthesis protein CpsI); OKL43442.1 (UDP-N-acetyl-D-galactosamine dehydrogenase); OKL43642.1 (Undecaprenyl-phosphate glucose phosphotransferase); OKL42937.1 (Hypothetical protein); OKL42938.1 (NAD-dependent dehydratase); OKL42939.1 (Hypothetical protein); OKL42940.1 (Hypothetical protein); OKL42941.1 (Hypothetical protein); OKL42942.1 (Hypothetical protein); OKL43109.1 (UDP-glucose 6-dehydrogenase); cpsB (Mannose-1-phosphate guanylyltransferase/mannose-6-phosphate isomerase); A3843_16415 (Hypothetical protein); gmd (GDP-mannose 4,6-dehydratase); A3843_17540 (Patatin); murA (UDP-N-acetylglucosamine 1-carboxyvinyltransferase)
O-Antigen nucleotide sugar biosynthesis, and Glycosyl transferases group 1: OKL42327.1 (Hypothetical protein); OKL42328.1 (Hypothetical protein); OKL42285.1 (UDP-galactopyranose mutase); OKL45709.1 (Hypothetical protein); OKL45710.1 (Hypothetical protein); OKL45713.1 (Hypothetical protein); OKL45714.1 (Hypothetical protein); OKL45718.1 (Hypothetical protein); OKL45721.1 (Hypothetical protein); OKL45761.1 (Hypothetical protein); A3843_01960 (Hypothetical protein); OKL45723.1 (Hypothetical protein); OKL45724.1 (Hypothetical protein); OKL45726.1 (Hypothetical protein); OKL45209.1 (Hypothetical protein); OKL45106.1 (Hypothetical protein); OKL44963.1 (Hypothetical protein); OKL44845.1 (Hypothetical protein); OKL44846.1 (NAD-dependent dehydratase); OKL44773.1 (Hypothetical protein); OKL44774.1 (Hypothetical protein); OKL43441.1 (Capsular biosynthesis protein CpsI); OKL43442.1 (UDP-N-acetyl-D-galactosamine dehydrogenase); OKL43642.1 (Undecaprenyl-phosphate glucose phosphotransferase); OKL42937.1 (Hypothetical protein); OKL42938.1 (NAD-dependent dehydratase); OKL42939.1 (Hypothetical protein); OKL42940.1 (Hypothetical protein); OKL43109.1 (UDP-glucose 6-dehydrogenase); cpsB (Mannose-1-phosphate guanylyltransferase/mannose-6-phosphate isomerase); A3843_16415 (Hypothetical protein); gmd (GDP-mannose 4,6-dehydratase); murA (UDP-N-acetylglucosamine 1-carboxyvinyltransferase)
O-Antigen nucleotide sugar biosynthesis, and Glycosyl transferases group 1: OKL42327.1 (Hypothetical protein); OKL42285.1 (UDP-galactopyranose mutase); OKL45709.1 (Hypothetical protein); OKL45710.1 (Hypothetical protein); OKL45713.1 (Hypothetical protein); OKL45714.1 (Hypothetical protein); OKL45718.1 (Hypothetical protein); OKL45721.1 (Hypothetical protein); OKL45761.1 (Hypothetical protein); A3843_01960 (Hypothetical protein); OKL45723.1 (Hypothetical protein); OKL45726.1 (Hypothetical protein); OKL45209.1 (Hypothetical protein); OKL45106.1 (Hypothetical protein); OKL44846.1 (NAD-dependent dehydratase); OKL43441.1 (Capsular biosynthesis protein CpsI); OKL43442.1 (UDP-N-acetyl-D-galactosamine dehydrogenase); OKL43642.1 (Undecaprenyl-phosphate glucose phosphotransferase); OKL42937.1 (Hypothetical protein); OKL42938.1 (NAD-dependent dehydratase); OKL42939.1 (Hypothetical protein); OKL42940.1 (Hypothetical protein); OKL43109.1 (UDP-glucose 6-dehydrogenase); cpsB (Mannose-1-phosphate guanylyltransferase/mannose-6-phosphate isomerase); A3843_16415 (Hypothetical protein); gmd (GDP-mannose 4,6-dehydratase); murA (UDP-N-acetylglucosamine 1-carboxyvinyltransferase)
O-Antigen nucleotide sugar biosynthesis, and GDP-mannose 4,6 dehydratase: OKL42327.1 (Hypothetical protein); OKL45209.1 (Hypothetical protein); OKL45106.1 (Hypothetical protein); OKL44846.1 (NAD-dependent dehydratase); OKL43441.1 (Capsular biosynthesis protein CpsI); OKL43442.1 (UDP-N-acetyl-D-galactosamine dehydrogenase); OKL43642.1 (Undecaprenyl-phosphate glucose phosphotransferase); OKL42937.1 (Hypothetical protein); OKL42938.1 (NAD-dependent dehydratase); OKL42939.1 (Hypothetical protein); OKL42940.1 (Hypothetical protein); OKL43109.1 (UDP-glucose 6-dehydrogenase); cpsB (Mannose-1-phosphate guanylyltransferase/mannose-6-phosphate isomerase); A3843_16415 (Hypothetical protein); gmd (GDP-mannose 4,6-dehydratase); murA (UDP-N-acetylglucosamine 1-carboxyvinyltransferase)
O-Antigen nucleotide sugar biosynthesis, and GDP-mannose 4,6 dehydratase: OKL44846.1 (NAD-dependent dehydratase); OKL43642.1 (Undecaprenyl-phosphate glucose phosphotransferase); OKL42937.1 (Hypothetical protein); OKL42938.1 (NAD-dependent dehydratase); OKL42939.1 (Hypothetical protein); OKL42940.1 (Hypothetical protein); OKL43109.1 (UDP-glucose 6-dehydrogenase); cpsB (Mannose-1-phosphate guanylyltransferase/mannose-6-phosphate isomerase); A3843_16415 (Hypothetical protein); gmd (GDP-mannose 4,6-dehydratase)
Polysaccharide biosynthesis protein, CapD-like domain, and NAD(P)-binding domain: OKL43642.1 (Undecaprenyl-phosphate glucose phosphotransferase); OKL42937.1 (Hypothetical protein); cpsB (Mannose-1-phosphate guanylyltransferase/mannose-6-phosphate isomerase); A3843_16415 (Hypothetical protein); gmd (GDP-mannose 4,6-dehydratase)
Glycosyltransferase subfamily 4-like, N-terminal domain, and Cellular polysaccharide biosynthetic process: OKL42285.1 (UDP-galactopyranose mutase); OKL45709.1 (Hypothetical protein); OKL45710.1 (Hypothetical protein); OKL45713.1 (Hypothetical protein); OKL45714.1 (Hypothetical protein); OKL45718.1 (Hypothetical protein); OKL45721.1 (Hypothetical protein); OKL45761.1 (Hypothetical protein); A3843_01960 (Hypothetical protein); OKL45723.1 (Hypothetical protein); OKL45726.1 (Hypothetical protein)
Glycosyl transferases group 1, and Polysaccharide biosynthesis protein: OKL42285.1 (UDP-galactopyranose mutase); OKL45721.1 (Hypothetical protein); OKL45761.1 (Hypothetical protein); A3843_01960 (Hypothetical protein); OKL45723.1 (Hypothetical protein); OKL45726.1 (Hypothetical protein)
Mixed, incl. Bacterial sugar transferase, and Protein tyrosine kinase activity: OKL45709.1 (Hypothetical protein); OKL45710.1 (Hypothetical protein); OKL45713.1 (Hypothetical protein); OKL45714.1 (Hypothetical protein); OKL45718.1 (Hypothetical protein)
Mixed, incl. Steroid degradation, and RutC family, YoaB-like: OKL44775.1 (Hypothetical protein); OKL44776.1 (Hypothetical protein); OKL44777.1 (Hypothetical protein); OKL44778.1 (Glycosyl transferase); OKL44779.1 (Hypothetical protein)
Mixed, incl. Glucan metabolic process, and Queuosine metabolic process: OKL44286.1 (Hypothetical protein); OKL44684.1 (Hypothetical protein); OKL44287.1 (6-pyruvoyl tetrahydropterin synthase); OKL44288.1 (Hypothetical protein); OKL44289.1 (Hypothetical protein)
Polysaccharide transport, and ABC-2 transporter: OKL45769.1 (Hypothetical protein); OKL45770.1 (Capsular biosynthesis protein); OKL45771.1 (ABC transporter ATP-binding protein); OKL45772.1 (ABC transporter); OKL45773.1 (Lipopolysaccharide biosynthesis protein); OKL45774.1 (Hypothetical protein); OKL45383.1 (phytanoyl-CoA dioxygenase); OKL45562.1 (Hypothetical protein); OKL44516.1 (Hypothetical protein); OKL43110.1 (Hypothetical protein); OKL43111.1 (Hypothetical protein); OKL43112.1 (Hypothetical protein); OKL43113.1 (Capsular biosynthesis protein); OKL43114.1 (Capsule biosynthesis protein)
methionyl-tRNA formyltransferase activity, and NusB family: OKL45768.1 (Hypothetical protein); rlmN (23S rRNA (adenine(2503)-C(2))-methyltransferase RlmN); def (Peptide deformylase); fmt (methionyl-tRNA formyltransferase); OKL44653.1 (MFS transporter)
Polysaccharide transport, and ABC-2 transporter: OKL45771.1 (ABC transporter ATP-binding protein); OKL45772.1 (ABC transporter); OKL45773.1 (Lipopolysaccharide biosynthesis protein); OKL45774.1 (Hypothetical protein); OKL45562.1 (Hypothetical protein)
